Organism: Durio zibethinus
Source: MapMan bin assignment (PLAZA 5.0)

Genes assigned to this bin (15):
Duzib106G1479, Duzib177G0038, Duzib128G0014, Duzib068G0266, Duzib264G1244, Duzib170G0129, Duzib205G0900, Duzib151G0522, Duzib084G1080, Duzib187G2010, Duzib128G0255, Duzib268G0530, Duzib248G0423, Duzib093G1378, Duzib251G0413

MapMan bin: Phytohormone action > auxin > transport > polar auxin transport > auxin transporter (PIN)
Identifier: 11.2.4.1.1
Parent bin: Phytohormone action > auxin > transport > polar auxin transport
